L-valine biosynthesis in Methylomusa anaerophila

Class: Amino-acid biosynthesis. Proteins placed by automatic annotation (unreviewed entries).

Sub-pathway: L-valine from pyruvate
Step 1 of 4: acetolactate synthase (EC 2.2.1.6). Genes: ilvH_1 (MAMMFC1_00597, A0A348AFV9), ilvI (MAMMFC1_00598, A0A348AFW0), ilvH_2 (MAMMFC1_01524, A0A348AIF9), ilvG (MAMMFC1_01527, A0A348AIG2)
  2 pyruvate + H(+) = (2S)-2-acetolactate + CO2 [RHEA:25249]
Step 2 of 4: ketol-acid reductoisomerase (NADP(+)) (EC 1.1.1.86); ketol-acid reductoisomerase [NAD(P)(+)] (EC 1.1.1.383). Genes: ilvC (MAMMFC1_01525, A0A348AIG0)
  (2R)-2,3-dihydroxy-3-methylbutanoate + NADP(+) = (2S)-2-acetolactate + NADPH + H(+) [RHEA:22068]
  (2R,3R)-2,3-dihydroxy-3-methylpentanoate + NADP(+) = (S)-2-ethyl-2-hydroxy-3-oxobutanoate + NADPH + H(+) [RHEA:13493]
Step 3 of 4: dihydroxy-acid dehydratase (EC 4.2.1.9). Genes: ilvD (MAMMFC1_01200, A0A348AHJ8)
  (2R,3R)-2,3-dihydroxy-3-methylpentanoate = (S)-3-methyl-2-oxopentanoate + H2O [RHEA:27694]
  (2R)-2,3-dihydroxy-3-methylbutanoate = 3-methyl-2-oxobutanoate + H2O [RHEA:24809]
Step 4 of 4: branched-chain-amino-acid transaminase (EC 2.6.1.42). Genes: ilvK (MAMMFC1_02107, A0A348AK25)
  L-leucine + 2-oxoglutarate = 4-methyl-2-oxopentanoate + L-glutamate [RHEA:18321]
  L-valine + 2-oxoglutarate = 3-methyl-2-oxobutanoate + L-glutamate [RHEA:24813]
  L-isoleucine + 2-oxoglutarate = (S)-3-methyl-2-oxopentanoate + L-glutamate [RHEA:24801]
